Pathway: Mycolic acid biosynthesis - Pseudomonas cremoricolorata
KEGG pathway psw00074
Organism: Pseudomonas cremoricolorata (Prokaryotes > Bacteria > other Gammaproteobacteria > Pseudomonas)
The steps and any description are KEGG's general ones. This genome's genes are matched to them by orthology.
Only part of this genome's gene assignments is listed here.
Class: Metabolism > Lipid metabolism

Reactions
Malonyl-CoA + Acyl-carrier protein => Malonyl-[acyl-carrier protein]. Malonyl-CoA + Acyl-carrier protein <=> CoA + Malonyl-[acyl-carrier protein] (R01626, EC 2.3.1.39). Catalysed by [acyl-carrier-protein] S-malonyltransferase: LK03_20920.
Apo-[acyl-carrier protein] => Acyl-carrier protein. CoA + Apo-[acyl-carrier protein] <=> Adenosine 3',5'-bisphosphate + Acyl-carrier protein (R01625, EC 2.7.8.7). Catalysed by enterobactin synthetase component D / holo-[acyl-carrier protein] synthase: LK03_00345.
